IMP biosynthesis via de novo pathway in Modestobacter italicus

Class: Purine metabolism. Proteins placed by automatic annotation (unreviewed entries).

Sub-pathway: IMP from 5-formamido-1-(5-phospho-D-ribosyl)imidazole-4-carboxamide
Step 1 of 1: IMP cyclohydrolase (EC 3.5.4.10); phosphoribosylaminoimidazolecarboxamide formyltransferase (EC 2.1.2.3). Genes: purH (MODMU_4830, I4F3J8)
  IMP + H2O = 5-formamido-1-(5-phospho-D-ribosyl)imidazole-4-carboxamide [RHEA:18445]
  (6R)-10-formyltetrahydrofolate + 5-amino-1-(5-phospho-beta-D-ribosyl)imidazole-4-carboxamide = 5-formamido-1-(5-phospho-D-ribosyl)imidazole-4-carboxamide + (6S)-5,6,7,8-tetrahydrofolate [RHEA:22192]

Sub-pathway: N(1)-(5-phospho-D-ribosyl)glycinamide from 5-phospho-alpha-D-ribose 1-diphosphate
Step 1 of 2: amidophosphoribosyltransferase (EC 2.4.2.14). Genes: purF (MODMU_5126, I4F4E2)
  5-phospho-beta-D-ribosylamine + L-glutamate + diphosphate = 5-phospho-alpha-D-ribose 1-diphosphate + L-glutamine + H2O [RHEA:14905]
Step 2 of 2: phosphoribosylamine--glycine ligase (EC 6.3.4.13). Genes: purD (MODMU_5141, I4F4F7)
  5-phospho-beta-D-ribosylamine + glycine + ATP = N(1)-(5-phospho-beta-D-ribosyl)glycinamide + ADP + phosphate + H(+) [RHEA:17453]

Sub-pathway: N(2)-formyl-N(1)-(5-phospho-D-ribosyl)glycinamide from N(1)-(5-phospho-D-ribosyl)glycinamide (10-formyl THF route)
Step 1 of 1: phosphoribosylglycinamide formyltransferase 1 (EC 2.1.2.2). Genes: purN (MODMU_4831, I4F3J9)
  N(1)-(5-phospho-beta-D-ribosyl)glycinamide + (6R)-10-formyltetrahydrofolate = N(2)-formyl-N(1)-(5-phospho-beta-D-ribosyl)glycinamide + (6S)-5,6,7,8-tetrahydrofolate + H(+) [RHEA:15053]

Sub-pathway: 5-amino-1-(5-phospho-D-ribosyl)imidazole from N(2)-formyl-N(1)-(5-phospho-D-ribosyl)glycinamide
Step 1 of 2: phosphoribosylformylglycinamidine synthase (EC 6.3.5.3). Genes: purL (MODMU_5132, I4F4E8), purS (MODMU_5134, I4F4F0)
  N(2)-formyl-N(1)-(5-phospho-beta-D-ribosyl)glycinamide + L-glutamine + ATP + H2O = 2-formamido-N(1)-(5-O-phospho-beta-D-ribosyl)acetamidine + L-glutamate + ADP + phosphate + H(+) [RHEA:17129]
Step 1 of 2: phosphoribosylformylglycinamidine synthase (EC 6.3.5.3); glutaminase (EC 3.5.1.2). Genes: purQ (MODMU_5133, I4F4E9)
  N(2)-formyl-N(1)-(5-phospho-beta-D-ribosyl)glycinamide + L-glutamine + ATP + H2O = 2-formamido-N(1)-(5-O-phospho-beta-D-ribosyl)acetamidine + L-glutamate + ADP + phosphate + H(+) [RHEA:17129]
  L-glutamine + H2O = L-glutamate + NH4(+) [RHEA:15889]
Step 2 of 2: phosphoribosylformylglycinamidine cyclo-ligase (EC 6.3.3.1). Genes: purM (MODMU_5125, I4F4E1)
  2-formamido-N(1)-(5-O-phospho-beta-D-ribosyl)acetamidine + ATP = 5-amino-1-(5-phospho-beta-D-ribosyl)imidazole + ADP + phosphate + H(+) [RHEA:23032]

Sub-pathway: 5-amino-1-(5-phospho-D-ribosyl)imidazole-4-carboxylate from 5-amino-1-(5-phospho-D-ribosyl)imidazole (N5-CAIR route)
Step 1 of 2: 5-(carboxyamino)imidazole ribonucleotide synthase (EC 6.3.4.18). Genes: purK (MODMU_4744, I4F3B2)
  5-amino-1-(5-phospho-beta-D-ribosyl)imidazole + hydrogencarbonate + ATP = 5-carboxyamino-1-(5-phospho-D-ribosyl)imidazole + ADP + phosphate + 2 H(+) [RHEA:19317]
Step 2 of 2: 5-(carboxyamino)imidazole ribonucleotide mutase (EC 5.4.99.18). Genes: purE (MODMU_4743, I4F3B1)
  5-carboxyamino-1-(5-phospho-D-ribosyl)imidazole + H(+) = 5-amino-1-(5-phospho-D-ribosyl)imidazole-4-carboxylate [RHEA:13193]

Sub-pathway: 5-amino-1-(5-phospho-D-ribosyl)imidazole-4-carboxamide from 5-amino-1-(5-phospho-D-ribosyl)imidazole-4-carboxylate
Step 1 of 2: phosphoribosylaminoimidazolesuccinocarboxamide synthase (EC 6.3.2.6). Genes: purC (MODMU_5136, I4F4F2)
  5-amino-1-(5-phospho-D-ribosyl)imidazole-4-carboxylate + L-aspartate + ATP = (2S)-2-[5-amino-1-(5-phospho-beta-D-ribosyl)imidazole-4-carboxamido]succinate + ADP + phosphate + 2 H(+) [RHEA:22628]
Step 2 of 2: adenylosuccinate lyase (EC 4.3.2.2). Genes: purB (MODMU_5137, I4F4F3)
  N(6)-(1,2-dicarboxyethyl)-AMP = fumarate + AMP [RHEA:16853]
  (2S)-2-[5-amino-1-(5-phospho-beta-D-ribosyl)imidazole-4-carboxamido]succinate = 5-amino-1-(5-phospho-beta-D-ribosyl)imidazole-4-carboxamide + fumarate [RHEA:23920]

Sub-pathway: formate from 10-formyl-5,6,7,8-tetrahydrofolate
Step 1 of 1: formyltetrahydrofolate deformylase (EC 3.5.1.10). Genes: purU (MODMU_2853, I4EY19), purU (MODMU_2883, I4EY49)
  (6R)-10-formyltetrahydrofolate + H2O = (6S)-5,6,7,8-tetrahydrofolate + formate + H(+) [RHEA:19833]
